# Protein homeostasis > ubiquitin-proteasome system > ubiquitin-fold protein conjugation > Cullin-based ubiquitylation complexes > CUL3-BTB E3 ubiquitin ligase complexes > BTB/POZ substrate adaptor activities > substate adaptor (LRB)

Organism: Solanum tuberosum
Source: MapMan bin assignment (PLAZA 5.0)

Genes assigned to this bin (7):
LOC102582161, LOC102595373, LOC102595805, LOC102602019, LOC102602997, PGSC0003DMG400012310, PGSC0003DMG400035317

Identifier: 19.2.2.8.2.2.2
Parent bin: Protein homeostasis > ubiquitin-proteasome system > ubiquitin-fold protein conjugation > Cullin-based ubiquitylation complexes > CUL3-BTB E3 ubiquitin ligase complexes > BTB/POZ substrate adaptor activities
